Fatty acid biosynthesis in Gordonibacter massiliensis (ex Traore et al. 2017)

Class: Lipid metabolism. Proteins placed by automatic annotation (unreviewed entries).

Member: 3-oxoacyl-[acyl-carrier-protein] reductase (EC 1.1.1.100). Genes: fabG (H7313_13570, A0A842JIQ7)
  a (3R)-hydroxyacyl-[ACP] + NADP(+) = a 3-oxoacyl-[ACP] + NADPH + H(+) [RHEA:17397]
Member: beta-ketoacyl-[acyl-carrier-protein] synthase I (EC 2.3.1.41); beta-ketoacyl-[acyl-carrier-protein] synthase II (EC 2.3.1.179). Genes: fabF (H7313_13575, A0A842JDM8)
  a fatty acyl-[ACP] + malonyl-[ACP] + H(+) = a 3-oxoacyl-[ACP] + holo-[ACP] + CO2 [RHEA:22836]
  (9Z)-hexadecenoyl-[ACP] + malonyl-[ACP] + H(+) = 3-oxo-(11Z)-octadecenoyl-[ACP] + holo-[ACP] + CO2 [RHEA:55040]
Other members. Genes: accB (H7313_05035, A0A842JB67), accB (H7313_03665, A0A842JES4), acpP (H7313_13555, A0A842JKQ4)
